One subsystem of EMBL GEMs Anaerobacillus arseniciselenatis DSM 15340, a genome-scale metabolic model of Anaerobacillus arseniciselenatis DSM 15340: 75 reactions and 58 genes.
The model file names no subsystems; reactions are grouped by the subsystem or pathway that their identifiers have in BiGG, VMH, KEGG or MetaCyc, so a group may be only a fragment of its pathway.

1. 2 Phosphoglycolate transport inout via proton symport
   H+ [extracellular space] + 2-Phosphoglycolate [extracellular space] <=> 2-Phosphoglycolate [cytosol] + H+ [cytosol]

2. 5 Methylthio D ribose transport inout via proton symport
   5-Methylthio-D-ribose [extracellular space] + H+ [extracellular space] <=> 5-Methylthio-D-ribose [cytosol] + H+ [cytosol]

3. L arabinitol transport via passive diffusion
   L Arabinitol [extracellular space] <=> L Arabinitol [cytosol]

4. 4 aminobenzoate extracellular to cytosol
   4-Aminobenzoate [extracellular space] <=> 4-Aminobenzoate [cytosol]

5. N-Acetyl-D-glucosamine transport via PEP:Pyr PTS
   Phosphoenolpyruvate [cytosol] + N-Acetyl-D-glucosamine [extracellular space] => N-Acetyl-D-glucosamine 6-phosphate [cytosol] + Pyruvate [cytosol]

6. Acetoin transport via ABC system
   ATP [cytosol] + H2O [cytosol] + R Acetoin [extracellular space] => ADP [cytosol] + H+ [cytosol] + Phosphate [cytosol] + R Acetoin [cytosol]

7. Agmatine/putrescine antiporter (periplasm)
   Putrescine [cytosol] + Agmatine [periplasm] <=> Agmatine [cytosol] + Putrescine [periplasm]
   Genes: WP_071311470.1

8. L-arabinose transport via proton symport
   L-Arabinose [extracellular space] + H+ [extracellular space] <=> L-Arabinose [cytosol] + H+ [cytosol]

9. Beta Alanine transport in via proton symport
   Beta-Alanine [extracellular space] + H+ [extracellular space] => Beta-Alanine [cytosol] + H+ [cytosol]
   Genes: WP_071311470.1

10. Calcium efflux  via ABC system, EC 3.6.3, 3.6.3.8
   ATP [cytosol] + Calcium [cytosol] + H2O [cytosol] => ADP [cytosol] + H+ [cytosol] + Phosphate [cytosol] + Calcium [extracellular space]
   Genes: WP_071314232.1

11. Cadminum transport out via antiport
   Cadmium [cytosol] + H+ [extracellular space] + Potassium [extracellular space] => H+ [cytosol] + Potassium [cytosol] + Cadmium [extracellular space]

12. Choline transport via ABC system
   ATP [cytosol] + H2O [cytosol] + Choline [extracellular space] => ADP [cytosol] + Choline [cytosol] + H+ [cytosol] + Phosphate [cytosol]
   Genes: WP_071312291.1 and WP_071314025.1

13. Cobalt transport via ABC system
   ATP [cytosol] + H2O [cytosol] + Co2+ [extracellular space] => ADP [cytosol] + Co2+ [cytosol] + H+ [cytosol] + Phosphate [cytosol]
   Genes: WP_071311404.1 and WP_071311405.1 and WP_071312190.1

14. Copper export via ATPase, EC 3.6.3.4
   ATP [cytosol] + Cu2+ [cytosol] + H2O [cytosol] => ADP [cytosol] + H+ [cytosol] + Phosphate [cytosol] + Cu2+ [extracellular space]
   Genes: WP_071311568.1

15. Cys Gly transport in via symport
   Cys-Gly [extracellular space] + H+ [extracellular space] => Cys-Gly [cytosol] + H+ [cytosol]

16. Cytidine transport in via proton symport
   Cytidine [extracellular space] + H+ [extracellular space] => Cytidine [cytosol] + H+ [cytosol]
   Genes: WP_071313354.1

17. D-alanine transport via proton symport
   D-Alanine [extracellular space] + H+ [extracellular space] <=> D-Alanine [cytosol] + H+ [cytosol]
   Genes: WP_071314705.1

18. Dodecanoate transport via proton symport
   Dodecanoate (n-C12:0) [periplasm] + H+ [periplasm] => Dodecanoate (n-C12:0) [cytosol] + H+ [cytosol]

19. Dextrin transport in via proton symport
   H+ [extracellular space] + Dextrin [extracellular space] => H+ [cytosol] + Dextrin [cytosol]

20. Dihydroxyacetone transport via facilitated diffusion
   Dihydroxyacetone [extracellular space] <=> Dihydroxyacetone [cytosol]

21. D-serine transport via proton symport
   H+ [extracellular space] + D-Serine [extracellular space] <=> H+ [cytosol] + D-Serine [cytosol]
   Genes: WP_071314705.1

22. Iron (II) transport via ABC system
   ATP [cytosol] + H2O [cytosol] + Fe2+ [extracellular space] => ADP [cytosol] + Fe2+ [cytosol] + H+ [cytosol] + Phosphate [cytosol]
   Genes: WP_071312065.1 or WP_071313435.1 or WP_071314642.1

23. D-fructose transport via PEP:Pyr PTS
   Phosphoenolpyruvate [cytosol] + D-Fructose [extracellular space] => D-Fructose 1-phosphate [cytosol] + Pyruvate [cytosol]
   Genes: WP_071312977.1 or (WP_071312977.1 and WP_071314091.1 and WP_071314092.1)

24. Fumarate reversible transport via symport
   Fumarate [extracellular space] + H+ [extracellular space] <=> Fumarate [cytosol] + H+ [cytosol]
   Genes: WP_084031516.1

25. D-galactose transport via ABC system, EC 3.6.3.17
   ATP [cytosol] + H2O [cytosol] + D-Galactose [extracellular space] => ADP [cytosol] + D-Galactose [cytosol] + H+ [cytosol] + Phosphate [cytosol]

26. D-galactonate transport via proton symport, reversible
   D-Galactonate [extracellular space] + H+ [extracellular space] <=> D-Galactonate [cytosol] + H+ [cytosol]
   Genes: WP_071312941.1

27. Galactitol transport via PEP:Pyr PTS
   Phosphoenolpyruvate [cytosol] + Galactitol [extracellular space] => Galactitol 1-phosphate [cytosol] + Pyruvate [cytosol]

28. D-galacturonate transport via proton symport, reversible
   D-Galacturonate [extracellular space] + H+ [extracellular space] <=> D-Galacturonate [cytosol] + H+ [cytosol]
   Genes: WP_071314563.1

29. D gluconate transport via proton symport
   H+ [extracellular space] + D Gluconate [extracellular space] => H+ [cytosol] + D Gluconate [cytosol]

30. D-glucuronate transport via proton symport, reversible
   D-Glucuronate [extracellular space] + H+ [extracellular space] <=> D-Glucuronate [cytosol] + H+ [cytosol]
   Genes: WP_071314563.1

31. Glycine betaine transport via ABC system
   ATP [cytosol] + H2O [cytosol] + Glycine betaine [extracellular space] => ADP [cytosol] + Glycine betaine [cytosol] + H+ [cytosol] + Phosphate [cytosol]
   Genes: (WP_071312291.1 and WP_071314025.1) or (WP_071312437.1 and WP_071314016.1 and WP_071314017.1) or (WP_071312501.1 and WP_071312502.1 and WP_071312503.1)

32. Glycine betaine transport via proton symport, reversible
   Glycine betaine [extracellular space] + H+ [extracellular space] <=> Glycine betaine [cytosol] + H+ [cytosol]
   Genes: WP_071311475.1 or WP_071313410.1 or WP_071314646.1

33. Sn-Glycerol 3-phosphate transport via ABC system, EC 3.6.3.20
   ATP [cytosol] + H2O [cytosol] + Glycerol 3-phosphate [extracellular space] => ADP [cytosol] + Glycerol 3-phosphate [cytosol] + H+ [cytosol] + Phosphate [cytosol]
   Genes: WP_071313475.1 and WP_071313964.1 and WP_071313965.1 and WP_071314116.1

34. Hexadecanoate transport via proton symport
   H+ [periplasm] + Hexadecanoate (n-C16:0) [periplasm] => H+ [cytosol] + Hexadecanoate (n-C16:0) [cytosol]
   Genes: WP_071311894.1

35. Mercury transport
   Hg2+ [extracellular space] <=> Hg2+ [cytosol]
   Genes: WP_071314391.1

36. L histidine reversible transport via proton symport
   H+ [extracellular space] + L-Histidine [extracellular space] <=> H+ [cytosol] + L-Histidine [cytosol]
   Genes: WP_071311470.1

37. Indoleacetaldehyde transport  extracellular
   Indole 3 acetaldehyde [cytosol] <=> Indole 3 acetaldehyde [extracellular space]

38. L isoleucine reversible transport via proton symport
   H+ [extracellular space] + L-Isoleucine [extracellular space] <=> H+ [cytosol] + L-Isoleucine [cytosol]
   Genes: WP_071311480.1

39. Inosine transport in via proton symport
   H+ [extracellular space] + Inosine [extracellular space] => H+ [cytosol] + Inosine [cytosol]

40. Potassium transport via uniport (facilitated diffusion)
   Potassium [extracellular space] => Potassium [cytosol]
   Genes: WP_071312916.1

41. L leucine reversible transport via proton symport
   H+ [extracellular space] + L-Leucine [extracellular space] <=> H+ [cytosol] + L-Leucine [cytosol]
   Genes: WP_071311480.1

42. L-leucine transport in via sodium symport
   L-Leucine [periplasm] + Sodium [periplasm] <=> L-Leucine [cytosol] + Sodium [cytosol]

43. D malate transport in via proton symport
   H+ [extracellular space] + D-Malate [extracellular space] => H+ [cytosol] + D-Malate [cytosol]

44. Malate HNa lactate antiporter
   L-Lactate [cytosol] + Sodium [cytosol] + 2 H+ [extracellular space] + L-Malate [extracellular space] => 2 H+ [cytosol] + L-Malate [cytosol] + L-Lactate [extracellular space] + Sodium [extracellular space]
   Genes: WP_084031575.1

45. L malate reversible transport via proton symport
   H+ [extracellular space] + L-Malate [extracellular space] <=> H+ [cytosol] + L-Malate [cytosol]
   Genes: WP_084031516.1

46. Namalate symporter
   L-Malate [extracellular space] + Sodium [extracellular space] => L-Malate [cytosol] + Sodium [cytosol]
   Genes: WP_071314549.1

47. Maltose transport via ABC system, EC 3.6.3.19
   ATP [cytosol] + H2O [cytosol] + Maltose [extracellular space] => ADP [cytosol] + H+ [cytosol] + Maltose [cytosol] + Phosphate [cytosol]
   Genes: (WP_071312425.1 and WP_071312966.1 and WP_071312968.1) or (WP_071313475.1 and WP_071313964.1 and WP_071313965.1 and WP_071314116.1)

48. MALTHPabc
   ATP [cytosol] + H2O [cytosol] + Maltoheptaose [extracellular space] => ADP [cytosol] + H+ [cytosol] + Maltoheptaose [cytosol] + Phosphate [cytosol]

49. MAN6P transport inout via proton symport
   H+ [extracellular space] + D-Mannose 6-phosphate [extracellular space] <=> H+ [cytosol] + D-Mannose 6-phosphate [cytosol]

50. Magnesium transport in/out via permease (no H+)
   Magnesium [extracellular space] => Magnesium [cytosol]
   Genes: WP_071312474.1

51. Manganese transport via ABC system, EC 3.6.3.35
   ATP [cytosol] + H2O [cytosol] + Mn2+ [extracellular space] => ADP [cytosol] + H+ [cytosol] + Mn2+ [cytosol] + Phosphate [cytosol]
   Genes: WP_071311930.1 or (WP_071312045.1 and WP_071312238.1)

52. Methanesulfonate transport via ABC system
   ATP [cytosol] + H2O [cytosol] + Methanesulfonate [extracellular space] => ADP [cytosol] + H+ [cytosol] + Methanesulfonate [cytosol] + Phosphate [cytosol]
   Genes: WP_071312787.1 and WP_071312788.1 and WP_071312789.1

53. Ammonia ireversible transport (periplasm)
   H+ [periplasm] + Ammonium [periplasm] => H+ [cytosol] + Ammonium [cytosol]
   Genes: WP_071311546.1

54. Nickel transport via ABC system, EC 3.6.3.24
   ATP [cytosol] + H2O [cytosol] + Nickel [extracellular space] => ADP [cytosol] + H+ [cytosol] + Nickel [cytosol] + Phosphate [cytosol]

55. Nitrate transport in via proton symport
   H+ [extracellular space] + Nitrate [extracellular space] => H+ [cytosol] + Nitrate [cytosol]
   Genes: WP_071313923.1

56. O-antigen unit (O5) translocase
   H+ [periplasm] + Undecaprenyl diphosphate galactose-rhamnose-mannose-abequose-acetyl [cytosol] => H+ [cytosol] + Undecaprenyl diphosphate galactose-rhamnose-mannose-abequose-acetyl [periplasm]

57. O-antigen unit (O5) translocase
   Undecaprenyl diphosphate galactose-rhamnose-mannose-abequose-acetyl [periplasm] => Undecaprenyl diphosphate galactose-rhamnose-mannose-abequose-acetyl [extracellular space]

58. Octadecanoate transport via proton symport
   H+ [periplasm] + Octadecanoate (n-C18:0) [periplasm] => H+ [cytosol] + Octadecanoate (n-C18:0) [cytosol]

59. L phenylalanine reversible transport via proton symport
   H+ [extracellular space] + L-Phenylalanine [extracellular space] <=> H+ [cytosol] + L-Phenylalanine [cytosol]
   Genes: WP_071311470.1

60. Phosphate transport via ABC system, EC 3.6.3.27
   ATP [cytosol] + H2O [cytosol] + Phosphate [extracellular space] => ADP [cytosol] + H+ [cytosol] + 2 Phosphate [cytosol]
   Genes: WP_071312003.1

61. Phosphate transport in/out via three Na+ symporter
   3 Sodium [extracellular space] + Phosphate [extracellular space] => 3 Sodium [cytosol] + Phosphate [cytosol]
   Genes: WP_071312034.1 or WP_071312079.1

62. L-proline transport via ABC system
   ATP [cytosol] + H2O [cytosol] + L-Proline [extracellular space] => ADP [cytosol] + H+ [cytosol] + Phosphate [cytosol] + L-Proline [cytosol]
   Genes: (WP_071312291.1 and WP_071314025.1) or (WP_071312437.1 and WP_071314016.1 and WP_071314017.1)

63. Sulfate transport in via proton symport
   H+ [extracellular space] + Sulfate [extracellular space] => H+ [cytosol] + Sulfate [cytosol]
   Genes: WP_071312565.1 or WP_084031615.1

64. Sulfur diffusion
   Sulfur [extracellular space] <=> Sulfur [cytosol]
   Genes: none (spontaneous)

65. Sucrose transport via PEP:Pyr PTS
   Phosphoenolpyruvate [cytosol] + Sucrose [extracellular space] => Pyruvate [cytosol] + Sucrose 6-phosphate [cytosol]
   Genes: WP_071312445.1 or (WP_071312445.1 and WP_071314091.1 and WP_071314092.1)

66. Tartrate/succinate antiporter
   Succinate [cytosol] + L-tartrate [extracellular space] <=> L-tartrate [cytosol] + Succinate [extracellular space]

67. Thymidine transport in via proton symport
   H+ [extracellular space] + Thymidine [extracellular space] => H+ [cytosol] + Thymidine [cytosol]
   Genes: WP_071313354.1

68. Trehalose transport via PEP:Pyr PTS, EC 2.7.1.69
   Phosphoenolpyruvate [cytosol] + Trehalose [extracellular space] => Pyruvate [cytosol] + Alpha,alpha'-Trehalose 6-phosphate [cytosol]

69. L tryptophan reversible transport via proton symport
   H+ [extracellular space] + L-Tryptophan [extracellular space] <=> H+ [cytosol] + L-Tryptophan [cytosol]
   Genes: WP_071311470.1

70. Tetradecanoate transport via proton symport
   H+ [periplasm] + Tetradecanoate (n-C14:0) [periplasm] => H+ [cytosol] + Tetradecanoate (n-C14:0) [cytosol]

71. L tyrosine reversible transport via proton symport
   H+ [extracellular space] + L-Tyrosine [extracellular space] <=> H+ [cytosol] + L-Tyrosine [cytosol]
   Genes: WP_071311470.1

72. Uracil transport in via proton symport
   H+ [extracellular space] + Uracil [extracellular space] => H+ [cytosol] + Uracil [cytosol]
   Genes: WP_071314219.1

73. L valine reversible transport via proton symport
   H+ [extracellular space] + L-Valine [extracellular space] <=> H+ [cytosol] + L-Valine [cytosol]
   Genes: WP_071311480.1

74. D-xylose transport in via proton symport
   H+ [extracellular space] + D-Xylose [extracellular space] => H+ [cytosol] + D-Xylose [cytosol]
   Genes: WP_071312682.1

75. Zinc transport via ABC system, EC 3.6.3.5
   ATP [cytosol] + H2O [cytosol] + Zinc [extracellular space] => ADP [cytosol] + H+ [cytosol] + Phosphate [cytosol] + Zinc [cytosol]
   Genes: WP_071311930.1 or (WP_071312045.1 and WP_071312238.1)

Genes: WP_071311470.1, WP_071314232.1, WP_071312291.1, WP_071314025.1, WP_071311404.1, WP_071311405.1, WP_071312190.1, WP_071311568.1, WP_071313354.1, WP_071314705.1, WP_071312065.1, WP_071313435.1, WP_071314642.1, WP_071312977.1, WP_071314091.1, WP_071314092.1, WP_084031516.1, WP_071312941.1, WP_071314563.1, WP_071312437.1, WP_071314016.1, WP_071314017.1, WP_071312501.1, WP_071312502.1, WP_071312503.1, WP_071311475.1, WP_071313410.1, WP_071314646.1, WP_071313475.1, WP_071313964.1, WP_071313965.1, WP_071314116.1, WP_071311894.1, WP_071314391.1, WP_071311480.1, WP_071312916.1, WP_084031575.1, WP_071314549.1, WP_071312425.1, WP_071312966.1, WP_071312968.1, WP_071312474.1, WP_071311930.1, WP_071312045.1, WP_071312238.1, WP_071312787.1, WP_071312788.1, WP_071312789.1, WP_071311546.1, WP_071313923.1, WP_071312003.1, WP_071312034.1, WP_071312079.1, WP_071312565.1, WP_084031615.1, WP_071312445.1, WP_071314219.1, WP_071312682.1

Subsystem: Transport